Chorismate biosynthesis in Methanocalculus chunghsingensis

Class: Metabolic intermediate biosynthesis. Proteins placed by automatic annotation (unreviewed entries).

Sub-pathway: chorismate from D-erythrose 4-phosphate and phosphoenolpyruvate
Step 3 of 7: 3-dehydroquinate dehydratase (EC 4.2.1.10). Genes: aroD (RJ53_01310, A0A8J8B625)
  3-dehydroquinate = 3-dehydroshikimate + H2O [RHEA:21096]
Step 4 of 7: shikimate dehydrogenase (NADP(+)) (EC 1.1.1.25); shikimate kinase (EC 2.7.1.71). Genes: aroE (RJ53_01300, A0A8J8B3H7)
  shikimate + NADP(+) = 3-dehydroshikimate + NADPH + H(+) [RHEA:17737]
  shikimate + ATP = 3-phosphoshikimate + ADP + H(+) [RHEA:13121]
Step 6 of 7: 3-phosphoshikimate 1-carboxyvinyltransferase (EC 2.5.1.19). Genes: aroA (RJ53_01295, A0A8J8B4M5)
  3-phosphoshikimate + phosphoenolpyruvate = 5-O-(1-carboxyvinyl)-3-phosphoshikimate + phosphate [RHEA:21256]
Step 7 of 7: chorismate synthase (EC 4.2.3.5). Genes: aroC (RJ53_01305, A0A8J8B404)
  5-O-(1-carboxyvinyl)-3-phosphoshikimate = chorismate + phosphate [RHEA:21020]
